L-serine biosynthesis in Halotalea alkalilenta

Class: Amino-acid biosynthesis. Proteins placed by automatic annotation (unreviewed entries).

Sub-pathway: L-serine from 3-phospho-D-glycerate
Step 1 of 3: phosphoglycerate dehydrogenase (EC 1.1.1.95); 2-oxoglutarate reductase (EC 1.1.1.399). Genes: A5892_03570 (A0A172YCC3)
  (2R)-3-phosphoglycerate + NAD(+) = 3-phosphooxypyruvate + NADH + H(+) [RHEA:12641]
  (R)-2-hydroxyglutarate + NAD(+) = 2-oxoglutarate + NADH + H(+) [RHEA:49612]
Step 2 of 3: phosphoserine transaminase (EC 2.6.1.52). Genes: serC (A5892_08865, A0A172YE63)
  O-phospho-L-serine + 2-oxoglutarate = 3-phosphooxypyruvate + L-glutamate [RHEA:14329]
  4-(phosphooxy)-L-threonine + 2-oxoglutarate = (R)-3-hydroxy-2-oxo-4-phosphooxybutanoate + L-glutamate [RHEA:16573]
Step 3 of 3: phosphoserine phosphatase (EC 3.1.3.3). Genes: A5892_07450 (A0A172YDJ1)
  O-phospho-L-serine + H2O = L-serine + phosphate [RHEA:21208]
  O-phospho-D-serine + H2O = D-serine + phosphate [RHEA:24873]
